MapMan bin: Protein homeostasis > ubiquitin-proteasome system > 26S proteasome > 19S regulatory particle > base subcomplex > regulatory component RPT2
Species: Arabidopsis thaliana
Database: MapMan bin assignment (MapMan store resource 532)
Identifier: 19.2.5.2.1.2
Parent bin: Protein homeostasis > ubiquitin-proteasome system > 26S proteasome > 19S regulatory particle > base subcomplex

Genes assigned to this bin (2):
- RPT2a (regulatory particle AAA-ATPase 2A)
- RPT2b (AAA-type ATPase family protein)
